One subsystem of AGORA2 Lachnospiraceae nov ERR2221369, a genome-scale metabolic model of Lachnospiraceae nov ERR2221369, version 2.01: 139 reactions and 21 genes (part 2 of 2).
Reactions are grouped by the subsystem they have in other AGORA2 strains.

- CDP-1,2-dianteisoheptadecanoylglycerol (14-methyl-hexadecanoyl, anteiso-C17) + Glycerol 3-phosphate -> CMP + H+ + Phosphatidylglycerophosphate (14-methyl-hexadecanoyl, anteiso-C17) in the cytoplasm. anteisoheptadecanoyl-CDPdiacylglycerolsn-glycerol-3-phosphate 3-phosphatidyltransferase (EC 2.7.8.5), encoded by ERR2221369.contigs.RAST.CDS.470 or ERR2221369.contigs.RAST.CDS.431.
- H2O + Phosphatidylglycerophosphate (14-methyl-hexadecanoyl, anteiso-C17) -> Phosphatidylglycerol (14-methyl-hexadecanoyl, anteiso-C17) + phosphate in the cytoplasm. anteisoheptadecanoyl-Phosphatidylglycerophosphate phosphohydrolase (EC 3.1.3.27), no gene assigned.
- CDP-1,2-dianteisoheptadecanoylglycerol (14-methyl-hexadecanoyl, anteiso-C17) + L-serine -> CMP + H+ + Phosphatidylserine (14-methyl-hexadecanoyl, anteiso-C17) in the cytoplasm. anteisoheptadecanoyl-CDPdiacylglycerol-serine O-phosphatidyltransferase (EC 2.7.8.8), no gene assigned.
- H+ + Phosphatidylserine (14-methyl-hexadecanoyl, anteiso-C17) -> CO2 + Phosphatidylethanolamine (14-methyl-hexadecanoyl, anteiso-C17) in the cytoplasm. anteisoheptadecanoyl-phosphatidylserine decarboxylase (EC 4.1.1.65), no gene assigned.
- Glycerol 3-phosphate + H+ + fa1coa,Iso-C14:0 CoA Isotetradecanoyl-CoA -> 1-isotetradecanoyl-sn-glycerol 3-phosphate (12-methyl-tridecanoyl, iso-C14) + CoA in the cytoplasm. isotetradecanoyl-glycerol-3-phosphate O-acyltransferase (EC 2.3.1.15), encoded by (ERR2221369.contigs.RAST.CDS.2752 or ERR2221369.contigs.RAST.CDS.185) and ERR2221369.contigs.RAST.CDS.417.
- 1-isotetradecanoyl-sn-glycerol 3-phosphate (12-methyl-tridecanoyl, iso-C14) + fa1coa,Iso-C14:0 CoA Isotetradecanoyl-CoA -> CoA + H+ + 1,2-diisotetradecanoyl-sn-glycerol 3-phosphate (12-methyl-tridecanoyl, iso-C14) in the cytoplasm. isotetradecanoyl-1-acylglycerol-3-phosphate O-acyltransferase (EC 2.3.1.51), encoded by ERR2221369.contigs.RAST.CDS.2351 or ERR2221369.contigs.RAST.CDS.140.
- CTP + H+ + 1,2-diisotetradecanoyl-sn-glycerol 3-phosphate (12-methyl-tridecanoyl, iso-C14) -> CDP-1,2-diisotetradecanoylglycerol (12-methyl-tridecanoyl, iso-C14) + Diphosphate in the cytoplasm. isotetradecanoyl-phosphatidate cytidylyltransferase (EC 2.7.7.41), encoded by ERR2221369.contigs.RAST.CDS.1512.
- CDP-1,2-diisotetradecanoylglycerol (12-methyl-tridecanoyl, iso-C14) + Glycerol 3-phosphate -> CMP + H+ + Phosphatidylglycerophosphate (12-methyltridecanoyl, iso-C14) in the cytoplasm. isotetradecanoyl-CDPdiacylglycerolsn-glycerol-3-phosphate 3-phosphatidyltransferase (EC 2.7.8.5), encoded by ERR2221369.contigs.RAST.CDS.470 or ERR2221369.contigs.RAST.CDS.431.
- Glycerol 3-phosphate + H+ + fa3coa,Iso-C15:0 CoA Isopentadecanoyl-CoA -> 1-isopentadecanoyl-sn-glycerol 3-phosphate (13-methyl-tetradecanoyl, iso-C15) + CoA in the cytoplasm. isopentadecanoyl-glycerol-3-phosphate O-acyltransferase (EC 2.3.1.15), encoded by ERR2221369.contigs.RAST.CDS.417 and (ERR2221369.contigs.RAST.CDS.2752 or ERR2221369.contigs.RAST.CDS.185).
- 1-isopentadecanoyl-sn-glycerol 3-phosphate (13-methyl-tetradecanoyl, iso-C15) + fa3coa,Iso-C15:0 CoA Isopentadecanoyl-CoA -> CoA + H+ + 1,2-diisopentadecanoyl-sn-glycerol 3-phosphate (13-methyl-tetradecanoyl, iso-C15) in the cytoplasm. isopentadecanoyl-1-acylglycerol-3-phosphate O-acyltransferase (EC 2.3.1.51), encoded by ERR2221369.contigs.RAST.CDS.140 or ERR2221369.contigs.RAST.CDS.2351.
- CTP + H+ + 1,2-diisopentadecanoyl-sn-glycerol 3-phosphate (13-methyl-tetradecanoyl, iso-C15) -> CDP-1,2-diisopentadecanoylglycerol (13-methyl-tetradecanoyl, iso-C15) + Diphosphate in the cytoplasm. isopentadecanoyl-phosphatidate cytidylyltransferase (EC 2.7.7.41), encoded by ERR2221369.contigs.RAST.CDS.1512.
- CDP-1,2-diisopentadecanoylglycerol (13-methyl-tetradecanoyl, iso-C15) + Glycerol 3-phosphate -> CMP + H+ + Phosphatidylglycerophosphate (13-methyltetradecanoyl, iso-C15) in the cytoplasm. isopentadecanoyl-CDPdiacylglycerolsn-glycerol-3-phosphate 3-phosphatidyltransferase (EC 2.7.8.5), encoded by ERR2221369.contigs.RAST.CDS.470 or ERR2221369.contigs.RAST.CDS.431.
- Glycerol 3-phosphate + H+ + fa6coa,Iso-C16:0 CoA Isohexadecanoyl-CoA -> 1-isohexadecanoyl-sn-glycerol 3-phosphate (14-methyl-pentadecanoyl, iso-C16) + CoA in the cytoplasm. isohexadecanoyl-glycerol-3-phosphate O-acyltransferase (EC 2.3.1.15), encoded by (ERR2221369.contigs.RAST.CDS.185 or ERR2221369.contigs.RAST.CDS.2752) and ERR2221369.contigs.RAST.CDS.417.
- 1-isohexadecanoyl-sn-glycerol 3-phosphate (14-methyl-pentadecanoyl, iso-C16) + fa6coa,Iso-C16:0 CoA Isohexadecanoyl-CoA -> CoA + H+ + 1,2-diisohexadecanoyl-sn-glycerol 3-phosphate (14-methyl-pentadecanoyl, iso-C16) in the cytoplasm. isohexadecanoyl-1-acylglycerol-3-phosphate O-acyltransferase (EC 2.3.1.51), encoded by ERR2221369.contigs.RAST.CDS.140 or ERR2221369.contigs.RAST.CDS.2351.
- CTP + H+ + 1,2-diisohexadecanoyl-sn-glycerol 3-phosphate (14-methyl-pentadecanoyl, iso-C16) -> CDP-1,2-diisohexadecanoylglycerol (14-methyl-pentadecanoyl, iso-C16) + Diphosphate in the cytoplasm. isohexadecanoyl-phosphatidate cytidylyltransferase (EC 2.7.7.41), encoded by ERR2221369.contigs.RAST.CDS.1512.
- CDP-1,2-diisohexadecanoylglycerol (14-methyl-pentadecanoyl, iso-C16) + Glycerol 3-phosphate -> CMP + H+ + Phosphatidylglycerophosphate (14-methylpentadecanoyl, iso-C16) in the cytoplasm. isohexadecanoyl-CDPdiacylglycerolsn-glycerol-3-phosphate 3-phosphatidyltransferase (EC 2.7.8.5), encoded by ERR2221369.contigs.RAST.CDS.470 or ERR2221369.contigs.RAST.CDS.431.
- Glycerol 3-phosphate + fa11coa, Iso-C17:0 CoA Isoheptadecanoyl-CoA -> 1-isoheptadecanoyl-sn-glycerol 3-phosphate (15-methyl-hexadecanoyl, iso-C17) + CoA in the cytoplasm. isoheptadecanoyl-glycerol-3-phosphate O-acyltransferase (EC 2.3.1.15), encoded by ERR2221369.contigs.RAST.CDS.417 and (ERR2221369.contigs.RAST.CDS.185 or ERR2221369.contigs.RAST.CDS.2752).
- 1-isoheptadecanoyl-sn-glycerol 3-phosphate (15-methyl-hexadecanoyl, iso-C17) + fa11coa, Iso-C17:0 CoA Isoheptadecanoyl-CoA -> CoA + 1,2-diisoheptadecanoyl-sn-glycerol 3-phosphate (15-methyl-hexadecanoyl, iso-C17) in the cytoplasm. isoheptadecanoyl-1-acylglycerol-3-phosphate O-acyltransferase (EC 2.3.1.51), encoded by ERR2221369.contigs.RAST.CDS.140 or ERR2221369.contigs.RAST.CDS.2351.
- CTP + H+ + 1,2-diisoheptadecanoyl-sn-glycerol 3-phosphate (15-methyl-hexadecanoyl, iso-C17) -> CDP-1,2-diisoheptadecanoylglycerol (15-methyl-hexadecanoyl, iso-C17) + Diphosphate in the cytoplasm. isoheptadecanoyl-phosphatidate cytidylyltransferase (EC 2.7.7.41), encoded by ERR2221369.contigs.RAST.CDS.1512.
- CDP-1,2-diisoheptadecanoylglycerol (15-methyl-hexadecanoyl, iso-C17) + Glycerol 3-phosphate -> CMP + H+ + Phosphatidylglycerophosphate (15-methyl-hexadecanoyl, iso-C17) in the cytoplasm. isoheptadecanoyl-CDPdiacylglycerolsn-glycerol-3-phosphate 3-phosphatidyltransferase (EC 2.7.8.5), encoded by ERR2221369.contigs.RAST.CDS.470 or ERR2221369.contigs.RAST.CDS.431.
- H2O + Phosphatidylglycerophosphate (15-methyl-hexadecanoyl, iso-C17) -> Phosphatidylglycerol (15-methyl-hexadecanoyl, iso-C17) + phosphate in the cytoplasm. isoheptadecanoyl-Phosphatidylglycerophosphate phosphohydrolase (EC 3.1.3.27), no gene assigned.
- CDP-1,2-diisoheptadecanoylglycerol (15-methyl-hexadecanoyl, iso-C17) + L-serine -> CMP + H+ + Phosphatidylserine (15-methyl-hexadecanoyl, iso-C17) in the cytoplasm. isoheptadecanoyl-CDPdiacylglycerol-serine O-phosphatidyltransferase (EC 2.7.8.8), no gene assigned.
- H+ + Phosphatidylserine (15-methyl-hexadecanoyl, iso-C17) -> CO2 + Phosphatidylethanolamine (15-methyl-hexadecanoyl, iso-C17) in the cytoplasm. isoheptadecanoyl-phosphatidylserine decarboxylase (EC 4.1.1.65), no gene assigned.
- CTP + Glycerol 3-phosphate + H+ -> CDPglycerol + Diphosphate in the cytoplasm. glycerol-3-phosphate cytidylyltransferase (EC 2.7.7.39), no gene assigned.
- Glycerol 3-phosphate + NAD+ <-> Dihydroxyacetone phosphate + H+ + NADH in the cytoplasm. Glycerol-3-Phosphate Dehydrogenase (NAD) (EC 1.1.1.94), encoded by ERR2221369.contigs.RAST.CDS.2751.
- Glycerol 3-phosphate + NADP+ -> Dihydroxyacetone phosphate + H+ + NADPH in the cytoplasm. glycerol-3-phosphate dehydrogenase (NADP) (EC 1.1.1.94), encoded by ERR2221369.contigs.RAST.CDS.2751.
- CDP-1,2-dioctadecanoylglycerol + L-serine -> CMP + H+ + phosphatidylserine (dioctadecanoyl, n-C18:0) in the cytoplasm. Phosphatidylserine syntase (n-C18:0) (EC 2.7.8.8), no gene assigned.
- H+ + phosphatidylserine (dioctadecanoyl, n-C18:0) -> CO2 + phosphatidylethanolamine (dioctadecanoyl, n-C18:0) in the cytoplasm. Phosphatidylserine decarboxylase (n-C18:0) (EC 4.1.1.65), no gene assigned.
- 1,2-Dianteisopentadecanoyl-sn-glycerol + UDPglucose <-> H+ + Monoglucosyl-1,2 dianteisopentadecanoylglycerol + UDP in the cytoplasm. anteisopentadecanoyl-UDP-glucosyltransferase (monoglucosyl), encoded by ERR2221369.contigs.RAST.CDS.184 or ERR2221369.contigs.RAST.CDS.893.
- Monoglucosyl-1,2 dianteisopentadecanoylglycerol + UDPglucose <-> Diglucosyl-1,2 dianteisopentadecanoylglycerol + H+ + UDP in the cytoplasm. anteisopentadecanoyl-UDP-glucosyltransferase (diglucosyl), encoded by ERR2221369.contigs.RAST.CDS.184 or ERR2221369.contigs.RAST.CDS.893.
- ATP + glycerone -> ADP + Dihydroxyacetone phosphate + H+ in the cytoplasm. dihydroxyacetone kinase (EC 2.7.1.29), encoded by ERR2221369.contigs.RAST.CDS.2230 or ERR2221369.contigs.RAST.CDS.2229.
- sn-Glycero-3-phosphocholine + H2O -> Choline + Glycerol 3-phosphate + H+ in the cytoplasm. Glycerophosphodiester Phosphodiesterase (Glycerophosphocholine) (EC 3.1.4.2, 3.1.4.46), encoded by ERR2221369.contigs.RAST.CDS.1131 or ERR2221369.contigs.RAST.CDS.816 or ERR2221369.contigs.RAST.CDS.323.
- 1-Acyl-sn-glycero-3-phosphoethanolamine (n-C12:0) + H2O -> laurate + sn-Glycero-3-phosphoethanolamine + H+ in the cytoplasm. Lysophospholipase L1 (2-acylglycerophosphoethanolamine, n-C12:0) (EC 3.1.1.5), encoded by ERR2221369.contigs.RAST.CDS.287.
- sn-Glycero-3-phosphoethanolamine + H2O -> Ethanolamine + Glycerol 3-phosphate + H+ in the cytoplasm. Glycerophosphodiester phosphodiesterase (Glycerophosphoethanolamine) (EC 3.1.4.46), encoded by ERR2221369.contigs.RAST.CDS.1131 or ERR2221369.contigs.RAST.CDS.816 or ERR2221369.contigs.RAST.CDS.323.
- 1-Acyl-sn-glycero-3-phosphoethanolamine (n-C14:0) + H2O -> sn-Glycero-3-phosphoethanolamine + H+ + tetradecanoate (n-C14:0) in the cytoplasm. Lysophospholipase L1 (2-acylglycerophosphoethanolamine, n-C14:0) (EC 3.1.1.5), encoded by ERR2221369.contigs.RAST.CDS.287.
- 1-Acyl-sn-glycero-3-phosphoethanolamine (n-C14:1) + H2O -> sn-Glycero-3-phosphoethanolamine + H+ + tetradecenoate (n-C14:1) in the cytoplasm. Lysophospholipase L1 (2-acylglycerophosphoethanolamine, n-C14:1) (EC 3.1.1.5), encoded by ERR2221369.contigs.RAST.CDS.287.
- 1-Acyl-sn-glycero-3-phosphoethanolamine (n-C16:0) + H2O -> sn-Glycero-3-phosphoethanolamine + H+ + Hexadecanoate (n-C16:0) in the cytoplasm. Lysophospholipase L1 (2-acylglycerophosphoethanolamine, n-C16:0) (EC 3.1.1.5), encoded by ERR2221369.contigs.RAST.CDS.287.
- 1-Acyl-sn-glycero-3-phosphoethanolamine (n-C16:1) + H2O -> sn-Glycero-3-phosphoethanolamine + H+ + Hexadecenoate (n-C16:1) in the cytoplasm. Lysophospholipase L1 (2-acylglycerophosphoethanolamine, n-C16:1) (EC 3.1.1.5), encoded by ERR2221369.contigs.RAST.CDS.287.
- 1-Acyl-sn-glycero-3-phosphoethanolamine (n-C18:0) + H2O -> sn-Glycero-3-phosphoethanolamine + H+ + octadecanoate (n-C18:0) in the cytoplasm. Lysophospholipase L1 (2-acylglycerophosphoethanolamine, n-C18:0) (EC 3.1.1.5), encoded by ERR2221369.contigs.RAST.CDS.287.
- 1-Acyl-sn-glycero-3-phosphoethanolamine (n-C18:1) + H2O -> sn-Glycero-3-phosphoethanolamine + H+ + octadecenoate (n-C18:1) in the cytoplasm. Lysophospholipase L1 (2-acylglycerophosphoethanolamine, n-C18:1) (EC 3.1.1.5), encoded by ERR2221369.contigs.RAST.CDS.287.
- 1-Acyl-sn-glycero-3-phosphoglycerol (n-C12:0) + H2O -> laurate + Glycerophosphoglycerol + H+ in the cytoplasm. Lysophospholipase L1 (2-acylglycerophosphoglycerol, n-C12:0) (EC 3.1.1.5), encoded by ERR2221369.contigs.RAST.CDS.287.
- Glycerophosphoglycerol + H2O -> Glycerol 3-phosphate + Glycerol + H+ in the cytoplasm. Glycerophosphodiester phosphodiesterase (Glycerophosphoglycerol) (EC 3.1.4.46), encoded by ERR2221369.contigs.RAST.CDS.1131 or ERR2221369.contigs.RAST.CDS.323 or ERR2221369.contigs.RAST.CDS.816.
- 1-Acyl-sn-glycero-3-phosphoglycerol (n-C14:0) + H2O -> Glycerophosphoglycerol + H+ + tetradecanoate (n-C14:0) in the cytoplasm. Lysophospholipase L1 (2-acylglycerophosphoglycerol, n-C14:0) (EC 3.1.1.5), encoded by ERR2221369.contigs.RAST.CDS.287.
- 1-Acyl-sn-glycero-3-phosphoglycerol (n-C14:1) + H2O -> Glycerophosphoglycerol + H+ + tetradecenoate (n-C14:1) in the cytoplasm. Lysophospholipase L1 (2-acylglycerophosphoglycerol, n-C14:1) (EC 3.1.1.5), encoded by ERR2221369.contigs.RAST.CDS.287.
- 1-Acyl-sn-glycero-3-phosphoglycerol (n-C16:0) + H2O -> Glycerophosphoglycerol + H+ + Hexadecanoate (n-C16:0) in the cytoplasm. Lysophospholipase L1 (2-acylglycerophosphoglycerol, n-C16:0) (EC 3.1.1.5), encoded by ERR2221369.contigs.RAST.CDS.287.
- 1-Acyl-sn-glycero-3-phosphoglycerol (n-C16:1) + H2O -> Glycerophosphoglycerol + H+ + Hexadecenoate (n-C16:1) in the cytoplasm. Lysophospholipase L1 (2-acylglycerophosphoglycerol, n-C16:1) (EC 3.1.1.5), encoded by ERR2221369.contigs.RAST.CDS.287.
- 1-Acyl-sn-glycero-3-phosphoglycerol (n-C18:0) + H2O -> Glycerophosphoglycerol + H+ + octadecanoate (n-C18:0) in the cytoplasm. Lysophospholipase L1 (2-acylglycerophosphoglycerol, n-C18:0) (EC 3.1.1.5), encoded by ERR2221369.contigs.RAST.CDS.287.
- 1-Acyl-sn-glycero-3-phosphoglycerol (n-C18:1) + H2O -> Glycerophosphoglycerol + H+ + octadecenoate (n-C18:1) in the cytoplasm. Lysophospholipase L1 (2-acylglycerophosphoglycerol, n-C18:1) (EC 3.1.1.5), encoded by ERR2221369.contigs.RAST.CDS.287.
- 2-dodecanoyl-sn-glycerol 3-phosphate + H2O -> laurate + Glycerol 3-phosphate + 2 H+ in the cytoplasm. Lysophospholipase L2 (2-acylglycerophosphotidate, n-C12:0) (EC 3.1.1.5), encoded by ERR2221369.contigs.RAST.CDS.287.
- 2-tetradecanoyl-sn-glycerol 3-phosphate + H2O -> Glycerol 3-phosphate + 2 H+ + tetradecanoate (n-C14:0) in the cytoplasm. Lysophospholipase L2 (2-acylglycerophosphotidate, n-C14:0) (EC 3.1.1.5), encoded by ERR2221369.contigs.RAST.CDS.287.
- 2-tetradec-7-enoyl-sn-glycerol 3-phosphate + H2O -> Glycerol 3-phosphate + 2 H+ + tetradecenoate (n-C14:1) in the cytoplasm. Lysophospholipase L2 (2-acylglycerophosphotidate, n-C14:1) (EC 3.1.1.5), encoded by ERR2221369.contigs.RAST.CDS.287.
- 2-hexadecanoyl-sn-glycerol 3-phosphate + H2O -> Glycerol 3-phosphate + 2 H+ + Hexadecanoate (n-C16:0) in the cytoplasm. Lysophospholipase L2 (2-acylglycerophosphotidate, n-C16:0) (EC 3.1.1.5), encoded by ERR2221369.contigs.RAST.CDS.287.
- 2-hexadec-9-enoyl-sn-glycerol 3-phosphate + H2O -> Glycerol 3-phosphate + 2 H+ + Hexadecenoate (n-C16:1) in the cytoplasm. Lysophospholipase L2 (2-acylglycerophosphotidate, n-C16:1) (EC 3.1.1.5), encoded by ERR2221369.contigs.RAST.CDS.287.
- 2-octadecanoyl-sn-glycerol 3-phosphate + H2O -> Glycerol 3-phosphate + 2 H+ + octadecanoate (n-C18:0) in the cytoplasm. Lysophospholipase L2 (2-acylglycerophosphotidate, n-C18:0) (EC 3.1.1.5), encoded by ERR2221369.contigs.RAST.CDS.287.
- 2-octadec-11-enoyl-sn-glycerol 3-phosphate + H2O -> Glycerol 3-phosphate + 2 H+ + octadecenoate (n-C18:1) in the cytoplasm. Lysophospholipase L2 (2-acylglycerophosphotidate, n-C18:1) (EC 3.1.1.5), encoded by ERR2221369.contigs.RAST.CDS.287.
- 2-Acyl-sn-glycero-3-phosphoethanolamine (n-C12:0) + H2O -> laurate + sn-Glycero-3-phosphoethanolamine + H+ in the cytoplasm. Lysophospholipase L2 (2-acylglycerophosphoethanolamine, n-C12:0) (EC 3.1.1.5), encoded by ERR2221369.contigs.RAST.CDS.287.
- 2-Acyl-sn-glycero-3-phosphoethanolamine (n-C14:0) + H2O -> sn-Glycero-3-phosphoethanolamine + H+ + tetradecanoate (n-C14:0) in the cytoplasm. Lysophospholipase L2 (2-acylglycerophosphoethanolamine, n-C14:0) (EC 3.1.1.5), encoded by ERR2221369.contigs.RAST.CDS.287.
- 2-Acyl-sn-glycero-3-phosphoethanolamine (n-C14:1) + H2O -> sn-Glycero-3-phosphoethanolamine + H+ + tetradecenoate (n-C14:1) in the cytoplasm. Lysophospholipase L2 (2-acylglycerophosphoethanolamine, n-C14:1) (EC 3.1.1.5), encoded by ERR2221369.contigs.RAST.CDS.287.
- 2-Acyl-sn-glycero-3-phosphoethanolamine (n-C16:0) + H2O -> sn-Glycero-3-phosphoethanolamine + H+ + Hexadecanoate (n-C16:0) in the cytoplasm. Lysophospholipase L2 (2-acylglycerophosphoethanolamine, n-C16:0) (EC 3.1.1.5), encoded by ERR2221369.contigs.RAST.CDS.287.
- 2-Acyl-sn-glycero-3-phosphoethanolamine (n-C16:1) + H2O -> sn-Glycero-3-phosphoethanolamine + H+ + Hexadecenoate (n-C16:1) in the cytoplasm. Lysophospholipase L2 (2-acylglycerophosphoethanolamine, n-C16:1) (EC 3.1.1.5), encoded by ERR2221369.contigs.RAST.CDS.287.
- 2-Acyl-sn-glycero-3-phosphoethanolamine (n-C18:0) + H2O -> sn-Glycero-3-phosphoethanolamine + H+ + octadecanoate (n-C18:0) in the cytoplasm. Lysophospholipase L2 (2-acylglycerophosphoethanolamine, n-C18:0) (EC 3.1.1.5), encoded by ERR2221369.contigs.RAST.CDS.287.
- 2-Acyl-sn-glycero-3-phosphoethanolamine (n-C18:1) + H2O -> sn-Glycero-3-phosphoethanolamine + H+ + octadecenoate (n-C18:1) in the cytoplasm. Lysophospholipase L2 (2-acylglycerophosphoethanolamine, n-C18:1) (EC 3.1.1.5), encoded by ERR2221369.contigs.RAST.CDS.287.
- 2-Acyl-sn-glycero-3-phosphoglycerol (n-C12:0) + H2O -> laurate + Glycerophosphoglycerol + H+ in the cytoplasm. Lysophospholipase L2 (2-acylglycerophosphoglycerol, n-C12:0) (EC 3.1.1.5), encoded by ERR2221369.contigs.RAST.CDS.287.
- 2-Acyl-sn-glycero-3-phosphoglycerol (n-C14:0) + H2O -> Glycerophosphoglycerol + H+ + tetradecanoate (n-C14:0) in the cytoplasm. Lysophospholipase L2 (2-acylglycerophosphoglycerol, n-C14:0) (EC 3.1.1.5), encoded by ERR2221369.contigs.RAST.CDS.287.
- 2-Acyl-sn-glycero-3-phosphoglycerol (n-C14:1) + H2O -> Glycerophosphoglycerol + H+ + tetradecenoate (n-C14:1) in the cytoplasm. Lysophospholipase L2 (2-acylglycerophosphoglycerol, n-C14:1) (EC 3.1.1.5), encoded by ERR2221369.contigs.RAST.CDS.287.
- 2-Acyl-sn-glycero-3-phosphoglycerol (n-C16:0) + H2O -> Glycerophosphoglycerol + H+ + Hexadecanoate (n-C16:0) in the cytoplasm. Lysophospholipase L2 (2-acylglycerophosphoglycerol, n-C16:0) (EC 3.1.1.5), encoded by ERR2221369.contigs.RAST.CDS.287.
- 2-Acyl-sn-glycero-3-phosphoglycerol (n-C16:1) + H2O -> Glycerophosphoglycerol + H+ + Hexadecenoate (n-C16:1) in the cytoplasm. Lysophospholipase L2 (2-acylglycerophosphoglycerol, n-C16:1) (EC 3.1.1.5), encoded by ERR2221369.contigs.RAST.CDS.287.
- 2-Acyl-sn-glycero-3-phosphoglycerol (n-C18:0) + H2O -> Glycerophosphoglycerol + H+ + octadecanoate (n-C18:0) in the cytoplasm. Lysophospholipase L2 (2-acylglycerophosphoglycerol, n-C18:0) (EC 3.1.1.5), encoded by ERR2221369.contigs.RAST.CDS.287.
- 2-Acyl-sn-glycero-3-phosphoglycerol (n-C18:1) + H2O -> Glycerophosphoglycerol + H+ + octadecenoate (n-C18:1) in the cytoplasm. Lysophospholipase L2 (2-acylglycerophosphoglycerol, n-C18:1) (EC 3.1.1.5), encoded by ERR2221369.contigs.RAST.CDS.287.

Subsystem: Glycerophospholipid metabolism